NAD/NADP-NADH/NADPH cytosolic interconversion (yeast) in Chordaria linearis
Subsystem of phaeogem Chordaria linearis, a genome-scale metabolic model of Chordaria linearis. It holds 4 reactions and 16 genes.

- D-glucopyranose 6-phosphate + NADP+ → 6-phospho D-glucono-1,5-lactone + NADPH + H+ in the cytosol. D-Glucose-6-phosphate:NADP+ 1-oxoreductase, encoded by (C_linearis_contig16_3563_1) or (C_linearis_contig16_3565_1) or (C_linearis_contig25_6354_1) or (C_linearis_contig71_14794_1) or (C_linearis_contig16_3565_1 and C_linearis_contig16_3563_1) or (C_linearis_contig16_3564_1).
- D-threo-isocitrate + NADP+ ⇌ 2-oxoglutarate + CO2 + NADPH in the cytosol. IDH (ambiguous), encoded by C_linearis_contig77_15277_1.
- NAD+ + ATP → H+ + NADP+ + ADP in the cytosol. ATP:NAD+ 2'-phosphotransferase, encoded by (C_linearis_contig37_9361_1) or (C_linearis_contig17_3977_1) or (C_linearis_contig3_7965_1) or (C_linearis_contig47_11166_1) or (C_linearis_contig34_8838_1) or (C_linearis_contig17_3849_1) or (C_linearis_contig18_4329_1) or (C_linearis_contig3_7511_1) or (C_linearis_contig11_1338_1 and C_linearis_contig11_1340_1) or (C_linearis_contig17_3977_1 and C_linearis_contig47_11166_1).
- NADH + ATP → H+ + NADPH + ADP in the cytosol. NADH kinase, encoded by (C_linearis_contig18_4329_1) or (C_linearis_contig47_11166_1).